Organism: Marinilongibacter aquaticus YYF0007, genome GCF_020149935.1 (Bacteroidota); 3 of 9 orthologous groups of one pathway present.

- UbiA, 4-hydroxybenzoate polyprenyltransferase (COG0382; EC 2.5.1.39): LAG90_RS04515 (WP_261451106.1, 282 aa), LAG90_RS13855 (WP_261448267.1, 282 aa), LAG90_RS17000 (WP_261449458.1, 295 aa)
  an all-trans-polyprenyl diphosphate + 4-hydroxybenzoate = a 4-hydroxy-3-(all-trans-polyprenyl)benzoate + diphosphate
- UbiH, 2-polyprenyl-6-methoxyphenol hydroxylase (COG0654; EC 1.14.13.240): LAG90_RS16315 (WP_261449243.1, 383 aa)
  a 2-(all-trans-polyprenyl)phenol + NADPH + O2 + H(+) = a 3-(all-trans-polyprenyl)benzene-1,2-diol + NADP(+) + H2O
- UbiG, 2-polyprenyl-6-hydroxyphenol methylase (COG2227; EC 2.1.1.222): LAG90_RS00645 (WP_261450290.1, 257 aa), LAG90_RS01330 (WP_261450424.1, 275 aa), LAG90_RS02600 (WP_261450693.1, 207 aa), LAG90_RS03070 (WP_261450827.1, 219 aa), LAG90_RS13850 (WP_261448265.1, 228 aa), LAG90_RS19615 (WP_261450090.1, 294 aa)
  a 3-(all-trans-polyprenyl)benzene-1,2-diol + S-adenosyl-L-methionine = a 2-methoxy-6-(all-trans-polyprenyl)phenol + S-adenosyl-L-homocysteine + H(+)
Not found in this genome: UbiC (COG3161), UbiD (COG0043), UbiX (COG0163), AarF (COG0661), COQ7 (COG2941), COQ4 (COG5031)

Pathway or system: Ubiquinone biosynthesis.
